Multi-process regulation > phosphatidylinositol and inositol phosphate system > degradation > inositol-polyphosphate 1-phosphatase (SAL)
Glycine max, MapMan bin assignment (PLAZA 5.0)

Identifier: 27.5.2.3
Parent bin: Multi-process regulation > phosphatidylinositol and inositol phosphate system > degradation

Genes assigned to this bin (2):
- LOC100796038 (SAL1 phosphatase)
- LOC100817415 (SAL1 phosphatase)
